Peptidoglycan biosynthesis in Marinococcus luteus

Class: Cell wall biogenesis. Proteins placed by automatic annotation (unreviewed entries).

Member: D-alanine--D-alanine ligase (EC 6.3.2.4). Genes: ddl (SAMN05421781_1875, A0A1H2USF5)
  2 D-alanine + ATP = D-alanyl-D-alanine + ADP + phosphate + H(+) [RHEA:11224]
Member: UDP-N-acetylmuramate dehydrogenase (EC 1.3.1.98). Genes: murB (SAMN05421781_0179, A0A1H2Q803)
  UDP-N-acetyl-alpha-D-muramate + NADP(+) = UDP-N-acetyl-3-O-(1-carboxyvinyl)-alpha-D-glucosamine + NADPH + H(+) [RHEA:12248]
Member: glutamate racemase (EC 5.1.1.3). Genes: murI (SAMN05421781_2124, A0A1H2VJH0)
  L-glutamate = D-glutamate [RHEA:12813]
Member: UDP-N-acetylmuramoyl-L-alanine--D-glutamate ligase (EC 6.3.2.9). Genes: murD (SAMN05421781_0178, A0A1H2Q6H3)
  UDP-N-acetyl-alpha-D-muramoyl-L-alanine + D-glutamate + ATP = UDP-N-acetyl-alpha-D-muramoyl-L-alanyl-D-glutamate + ADP + phosphate + H(+) [RHEA:16429]
Member: UDP-N-acetylglucosamine 1-carboxyvinyltransferase (EC 2.5.1.7). Genes: murA (SAMN05421781_1487, A0A1H2TMQ0), murA (SAMN05421781_1513, A0A1H2TPL2)
  phosphoenolpyruvate + UDP-N-acetyl-alpha-D-glucosamine = UDP-N-acetyl-3-O-(1-carboxyvinyl)-alpha-D-glucosamine + phosphate [RHEA:18681]
Member: UDP-N-acetylmuramate--L-alanine ligase (EC 6.3.2.8). Genes: murC (SAMN05421781_0004, A0A1H2Y8B3)
  UDP-N-acetyl-alpha-D-muramate + L-alanine + ATP = UDP-N-acetyl-alpha-D-muramoyl-L-alanine + ADP + phosphate + H(+) [RHEA:23372]
Member: UDP-N-acetylmuramoyl-L-alanyl-D-glutamate--2,6-diaminopimelate ligase (EC 6.3.2.13). Genes: murE (SAMN05421781_0176, A0A1H2Q6W8)
  UDP-N-acetyl-alpha-D-muramoyl-L-alanyl-D-glutamate + meso-2,6-diaminopimelate + ATP = UDP-N-acetyl-alpha-D-muramoyl-L-alanyl-gamma-D-glutamyl-meso-2,6-diaminopimelate + ADP + phosphate + H(+) [RHEA:23676]
Member: phospho-N-acetylmuramoyl-pentapeptide-transferase (EC 2.7.8.13). Genes: mraY (SAMN05421781_0177, A0A1H2Q6J3)
  UDP-N-acetyl-alpha-D-muramoyl-L-alanyl-gamma-D-glutamyl-meso-2,6-diaminopimeloyl-D-alanyl-D-alanine + di-trans,octa-cis-undecaprenyl phosphate = di-trans,octa-cis-undecaprenyl diphospho-N-acetyl-alpha-D-muramoyl-L-alanyl-D-glutamyl-meso-2,6-diaminopimeloyl-D-alanyl-D-alanine + UMP [RHEA:28386]
Member: undecaprenyldiphospho-muramoylpentapeptide beta-N-acetylglucosaminyltransferase (EC 2.4.1.227). Genes: murG (SAMN05421781_0117, A0A1H2Q2S9)
  di-trans,octa-cis-undecaprenyl diphospho-N-acetyl-alpha-D-muramoyl-L-alanyl-D-glutamyl-meso-2,6-diaminopimeloyl-D-alanyl-D-alanine + UDP-N-acetyl-alpha-D-glucosamine = di-trans,octa-cis-undecaprenyl diphospho-[N-acetyl-alpha-D-glucosaminyl-(1->4)]-N-acetyl-alpha-D-muramoyl-L-alanyl-D-glutamyl-meso-2,6-diaminopimeloyl-D-alanyl-D-alanine + UDP + H(+) [RHEA:31227]
Other members. Genes: SAMN05421781_0175 (A0A1H2Q6D2), SAMN05421781_0957 (A0A1H2RYI8), murE (SAMN05421781_1311, A0A1H2TBY3), SAMN05421781_1737 (A0A1H2UIE3), SAMN05421781_2294 (A0A1H2W7A6)
